polyhydroxybutanoate biosynthesis in Minicystis rosea
Subsystem of Minicystis-rosea (paromita98/RECONSTRUCTION-OF-GENOME-SCALE-METABOLIC-MODEL), a genome-scale metabolic model of Minicystis rosea. It holds 11 reactions and 12 genes.

1. Acetyl-CoA:acetyl-CoA C-acetyltransferase, EC 2.3.1.16, 2.3.1.9
   2 Acetyl-CoA <=> CoA + Acetoacetyl-CoA  (cytosol)
   Genes: NZ_CP016211_1_11582027_11580825 or NZ_CP016211_1_11746248_11747453 or NZ_CP016211_1_11976313_11975165 or NZ_CP016211_1_12117659_12118888 or NZ_CP016211_1_13986125_13987357 or NZ_CP016211_1_3589610_3588408 or NZ_CP016211_1_3790429_3789248
   KEGG R00238; MetaNetX MNXR95194

2. (R)-3-Hydroxybutanoyl-CoA:NADP+ oxidoreductase, EC 1.1.1.36
   H+ + NADPH + Acetoacetyl-CoA => NADP + (R)-3-Hydroxybutanoyl-CoA  (cytosol)
   Genes: NZ_CP016211_1_11580720_11578555 or NZ_CP016211_1_3588339_3586228
   KEGG R01977; MetaNetX MNXR107256

3. (S)-3-Hydroxybutanoyl-CoA:NADP+ oxidoreductase, EC 1.1.1.36
   2 H+ + NADPH + Acetoacetyl-CoA => NADP + 3-Hydroxybutanoyl-CoA  (cytosol)
   Genes: NZ_CP016211_1_11580720_11578555 or NZ_CP016211_1_3588339_3586228 or NZ_CP016211_1_12355973_12355128
   KEGG R05576; MetaNetX MNXR109694

4. 3_Hydroxybutyryl_CoA_reductase, EC 1.1.1.36
   NAD + M_3_Hydroxybutyryl_CoA <=> 2 H+ + NADH + Acetoacetyl-CoA  (cytosol)
   Genes: NZ_CP016211_1_11580720_11578555 or NZ_CP016211_1_3588339_3586228

5. butanoyl-CoA:acetyl-CoA C-butanoyltransferase, EC 2.3.1.16, 2.3.1.9
   Acetyl-CoA + Butyryl-CoA <=> CoA + 3-Oxohexanoyl-CoA  (cytosol)
   Genes: NZ_CP016211_1_11582027_11580759 or NZ_CP016211_1_11746263_11747450
   KEGG R01177; MetaNetX MNXR95196

6. (3R)-3-Hydroxyacyl-CoA:NADP+ oxidoreductase, EC 1.1.1.36
   H+ + NADPH + 3-Oxohexanoyl-CoA <=> NADP + (R)-Hydroxyhexanoyl-CoA  (cytosol)
   Genes: NZ_CP016211_1_11580720_11578555 or NZ_CP016211_1_3588339_3586228

7. (3R)-3-Hydroxyacyl-CoA:NADP+ oxidoreductase, EC 1.1.1.36
   NADP + (R)-3-Hydroxyacyl-CoA <=> H+ + NADPH + 3-Oxoacyl-CoA  (cytosol)
   Genes: NZ_CP016211_1_11580720_11578555 or NZ_CP016211_1_3588339_3586228
   KEGG R01779; MetaNetX MNXR107165

8. (3R)-3-Hydroxyacyl-CoA:NADP+ oxidoreductase, EC 1.1.1.36
   H+ + NADPH + 3-Oxodecanoyl-CoA <=> NADP + (R)-Hydroxydecanoyl-CoA  (cytosol)
   Genes: NZ_CP016211_1_11580720_11578555 or NZ_CP016211_1_3588339_3586228

9. (R)-Hydroxyacyl-CoA:NADP oxidoreductase, EC 1.1.1.36
   H+ + NADPH + 3-Oxododecanoyl-CoA <=> NADP + (R)-3-Hydroxydodecanoyl-CoA  (cytosol)
   Genes: NZ_CP016211_1_11580720_11578555 or NZ_CP016211_1_3588339_3586228

10. (3R)-3-Hydroxyacyl-CoA:NADP+ oxidoreductase, EC 1.1.1.36
   H+ + NADPH + 3-Oxotetradecanoyl-CoA <=> NADP + (R)-3-hydroxytetradecanoyl-coa  (cytosol)
   Genes: NZ_CP016211_1_11580720_11578555 or NZ_CP016211_1_3588339_3586228

11. (3R)-3-Hydroxyacyl-CoA:NADP+ oxidoreductase, EC 1.1.1.36
   H+ + NADPH + 3-Oxooctanoyl-CoA <=> NADP + (R)-Hydroxyoctanoyl-CoA  (cytosol)
   Genes: NZ_CP016211_1_11580720_11578555 or NZ_CP016211_1_3588339_3586228